Anaplerotic Reactions in Gracilibacillus kekensis CGMCC 1 10681
Subsystem of EMBL GEMs Gracilibacillus kekensis CGMCC 1 10681, a genome-scale metabolic model of Gracilibacillus kekensis CGMCC 1 10681. It holds 5 reactions and 7 genes.
The model file names no subsystems; reactions are grouped by the subsystem or pathway that their identifiers have in BiGG, VMH, KEGG or MetaCyc, so a group may be only a fragment of its pathway.

1. Malic enzyme (NAD) (ME1), EC 1.1.1.39
   L-Malate + NAD+ -> CO2 + NADH + Pyruvate  (cytosol)
   Genes: WP_073200511.1 or WP_073202561.1

2. Malic enzyme (NADP) (ME2), EC 1.1.1.40
   L-Malate + NADP+ -> CO2 + NADPH + Pyruvate  (cytosol)
   Genes: WP_073200511.1 or WP_073202561.1

3. Inorganic diphosphatase (PPA), EC 3.6.1.1
   H2O + Diphosphate -> H+ + 2 Phosphate  (cytosol)
   Genes: WP_073201401.1 or WP_073202006.1 or WP_073202361.1 or WP_073202693.1

4. Inorganic triphosphatase (PPA2), EC 3.6.1.25
   H2O + Inorganic triphosphate -> H+ + Phosphate + Diphosphate  (cytosol)
   Genes: WP_073202361.1 or WP_073202693.1

5. Phosphoenolpyruvate carboxylase (PPC), EC 4.1.1.31
   CO2 + H2O + Phosphoenolpyruvate -> H+ + Oxaloacetate + Phosphate  (cytosol)
   Genes: WP_073201293.1

Genes: WP_073200511.1, WP_073202561.1, WP_073201401.1, WP_073202006.1, WP_073202361.1, WP_073202693.1, WP_073201293.1